L-proline degradation into L-glutamate in Machaerirhynchus nigripectus

Class: Amino-acid degradation. Proteins placed by automatic annotation (unreviewed entries).

Sub-pathway: L-glutamate from L-proline
Step 2 of 2: L-glutamate gamma-semialdehyde dehydrogenase (EC 1.2.1.88). Genes: Aldh4a1 (MACNIG_R08620, A0A7K6J5K4)
  L-glutamate 5-semialdehyde + NAD(+) + H2O = L-glutamate + NADH + 2 H(+) [RHEA:30235]
